MapMan bin: RNA processing > RNA modification > mRNA methylation > adenosine N6-methylation > adenosine N6-methyltransferase complex > regulatory component VIR
Species: Physcomitrium patens
Database: MapMan bin assignment (PLAZA 5.0)
Identifier: 16.5.8.1.1.4
Parent bin: RNA processing > RNA modification > mRNA methylation > adenosine N6-methylation > adenosine N6-methyltransferase complex

Genes assigned to this bin (1):
- LOC112275138 (protein virilizer homolog)
